# Vps4b
Organism: Rattus norvegicus (translated from human by orthology)
Evidence: text mining, prediction, high-throughput screens or automatic expansion of pathway diagrams; not curated as such by hand
Identifier: A0A8I6GH80

Text-mined or predicted regulation:
1. Transcription factors without a cited paper, each regulates transcription of Vps4b: A0A8I5ZMQ8 [ARACNe-GTEx, PAZAR, DoRothEA confidence D]; A6HTZ6 [ENCODE-proximal]; E2f4, Ets1, Fos, Foxa1, Hnf4a, Runx1 [PAZAR, DoRothEA confidence D]